MapMan bin: Phytohormone action > gibberellin > modification and degradation
Species: Chenopodium quinoa
Database: MapMan bin assignment (PLAZA 5.0)
Identifier: 11.6.3
Parent bin: Phytohormone action > gibberellin
Child terms with annotated genes: Phytohormone action > gibberellin > modification and degradation > gibberellin modification enzyme (ELA) (2); Phytohormone action > gibberellin > modification and degradation > gibberellin-A12 hydration enzyme (GAS2) (3); Phytohormone action > gibberellin > modification and degradation > gibberellin 2-oxidase (Ga2-Ox) (3)

Phytohormone action > gibberellin > modification and degradation > gibberellin modification enzyme (ELA) (2):
LOC110717931, LOC110727087

Phytohormone action > gibberellin > modification and degradation > gibberellin-A12 hydration enzyme (GAS2) (3):
- AUR62026978
- LOC110697141 (protein DMR6-LIKE OXYGENASE 1-like)
- LOC110734688 (protein DMR6-LIKE OXYGENASE 1-like)

Phytohormone action > gibberellin > modification and degradation > gibberellin 2-oxidase (Ga2-Ox) (3):
AUR62024597, LOC110712191, LOC110734238
